Galactose metabolism in Paraliobacillus ryukyuensis

Class: Carbohydrate metabolism. Proteins placed by automatic annotation (unreviewed entries).

Member: galactokinase (EC 2.7.1.6). Genes: galK (DES48_102199, A0A366EDH4)
  alpha-D-galactose + ATP = alpha-D-galactose 1-phosphate + ADP + H(+) [RHEA:13553]
Member: UDP-glucose--hexose-1-phosphate uridylyltransferase (EC 2.7.7.12). Genes: galT (DES48_102197, A0A366EG56)
  alpha-D-galactose 1-phosphate + UDP-alpha-D-glucose = alpha-D-glucose 1-phosphate + UDP-alpha-D-galactose [RHEA:13989]
Member: UDP-glucose 4-epimerase (EC 5.1.3.2). Genes: DES48_102198 (A0A366EEI1), DES48_102468 (A0A366EG33)
  UDP-alpha-D-glucose = UDP-alpha-D-galactose [RHEA:22168]
